Organism: Candidatus Venteria ishoeyi. Proteins placed by automatic annotation (unreviewed entries).

Sub-pathway: D-glyceraldehyde 3-phosphate and glycerone phosphate from D-glucose
Step 2 of 4: glucose-6-phosphate isomerase (EC 5.3.1.9). Genes: pgi (MBHS_02259, A0A1H6F8E7)
  alpha-D-glucose 6-phosphate = beta-D-fructose 6-phosphate [RHEA:11816]
Step 3 of 4: diphosphate--fructose-6-phosphate 1-phosphotransferase (EC 2.7.1.90). Genes: pfp (MBHS_03385, A0A1H6FDV7)
  beta-D-fructose 6-phosphate + diphosphate = beta-D-fructose 1,6-bisphosphate + phosphate + H(+) [RHEA:13613]
Step 4 of 4: fructose-bisphosphate aldolase (EC 4.1.2.13). Genes: fbaA (MBHS_02777, A0A1H6FBZ0)
  beta-D-fructose 1,6-bisphosphate = D-glyceraldehyde 3-phosphate + dihydroxyacetone phosphate [RHEA:14729]

Sub-pathway: D-glyceraldehyde 3-phosphate from glycerone phosphate
Step 1 of 1: triose-phosphate isomerase (EC 5.3.1.1). Genes: tpiA (MBHS_04633, A0A1H6FH28)
  D-glyceraldehyde 3-phosphate = dihydroxyacetone phosphate [RHEA:18585]

Sub-pathway: pyruvate from D-glyceraldehyde 3-phosphate
Step 2 of 5: phosphoglycerate kinase (EC 2.7.2.3). Genes: pgk (MBHS_03988, A0A1H6FFG7)
  (2R)-3-phosphoglycerate + ATP = (2R)-3-phospho-glyceroyl phosphate + ADP [RHEA:14801]
Step 3 of 5: phosphoglycerate mutase (2,3-diphosphoglycerate-dependent) (EC 5.4.2.11); phosphoglycerate mutase (2,3-diphosphoglycerate-independent) (EC 5.4.2.12). Genes: gpmI (MBHS_04025, A0A1H6FGH5)
  (2R)-2-phosphoglycerate = (2R)-3-phosphoglycerate [RHEA:15901]
Step 5 of 5: pyruvate kinase (EC 2.7.1.40). Genes: pykA (MBHS_03989, A0A1H6FDD3)
  pyruvate + ATP = phosphoenolpyruvate + ADP + H(+) [RHEA:18157]

Pathway: glycolysis (carbohydrate degradation) in Candidatus Venteria ishoeyi.
